Retinol metabolism - Oncorhynchus keta (chum salmon)
KEGG pathway oke00830
Organism: Oncorhynchus keta (chum salmon) (Eukaryotes > Animals > Fishes > other Teleostei)
Projected from a reference pathway through KEGG orthologs, so not all of it need apply to this organism.
Class: Metabolism > Metabolism of cofactors and vitamins

## Reactions
* beta-Carotene => Retinal. beta-Carotene + Oxygen <=> 2 Retinal (R00032, EC 1.13.11.63). Catalysed by beta-carotene 15,15'-dioxygenase: 118359231, bco1 (118393845), 118393847.
* Retinal => Retinoate. Retinal + NAD+ + H2O <=> Retinoate + NADH + H+ (R02123, EC 1.2.1.36). Catalysed by retinal dehydrogenase: 118358107, 118359541, aldh1a3 (118379970), 118393879.
* Retinoate => all-trans-Retinoyl-beta-glucuronide. Retinoate + UDP-glucuronate <=> all-trans-Retinoyl-beta-glucuronide + UDP (R02902, EC 2.4.1.17). Catalysed by glucuronosyltransferase: 118357834, 118359007, 118359757, 118365189, 118368839, 118370601, 118371684, 118371686, 118373834, 118375418, ugt2a5 (118379237), 118380644, ugt5g2 (118385175), 118386012, 118391267, 118391909, 118393030, 118393813, 118394158, 127907242, 127907337, 127907338, 127907429, 127932960.
* Retinoate => all-trans-18-Hydroxyretinoic acid. Retinoate + [Reduced NADPH---hemoprotein reductase] + Oxygen <=> all-trans-18-Hydroxyretinoic acid + [Oxidized NADPH---hemoprotein reductase] + H2O (R08390, EC 1.14.14.1, 1.14.14.-). Catalysed by cytochrome P450 family 3 subfamily A: 118359571, 118381063, 118381482, 127922813, 127926754; cytochrome P450 family 26 subfamily B: cyp26b1 (118383103), 127927614; cytochrome P450 family 26 subfamily C: 118399531.
* Retinoate => all-trans-5,6-Epoxyretinoic acid. Retinoate + NADPH + H+ + Oxygen <=> all-trans-5,6-Epoxyretinoic acid + NADP+ + H2O (R08391, EC 1.14.14.1). Catalysed by cytochrome P450 family 3 subfamily A: 118359571, 118381063, 118381482, 127922813, 127926754.
* Retinoate => all-trans-4-Hydroxyretinoic acid. Retinoate + [Reduced NADPH---hemoprotein reductase] + Oxygen <=> all-trans-4-Hydroxyretinoic acid + [Oxidized NADPH---hemoprotein reductase] + H2O (R08392, EC 1.14.14.1, 1.14.14.-). Catalysed by cytochrome P450 family 3 subfamily A: 118359571, 118381063, 118381482, 127922813, 127926754; cytochrome P450 family 26 subfamily B: cyp26b1, 127927614; cytochrome P450 family 26 subfamily C: 118399531.
* Retinal => Retinoate. Retinal + Oxygen + H2O <=> Retinoate + Hydrogen peroxide (R02125, EC 1.2.3.1). Catalysed by aldehyde oxidase: aox5 (118363697), aox6 (118370164).
* 11-cis-Retinal <=> 11-cis-Retinol. 11-cis-Retinol + NAD+ <=> 11-cis-Retinal + NADH + H+ (R03048, EC 1.1.1.315, 1.1.1.-). Catalysed by 11-cis-retinol dehydrogenase / 3alpha-hydroxysteroid dehydrogenase: 118389435, 118400627.
* 11-cis-Retinol => 11-cis-Retinyl palmitate. Palmitoyl-CoA + 11-cis-Retinol <=> CoA + 11-cis-Retinyl palmitate (R08381, EC 2.3.1.76). Catalysed by diacylglycerol O-acyltransferase 1: dgat1a (118372247), dgat1b (118381094), 118396564, 118399652.
* 11-cis-Retinol => 11-cis-Retinyl palmitate. Palmitoylphosphatidylcholine + 11-cis-Retinol <=> 11-cis-Retinyl palmitate + 2-Acyl-sn-glycero-3-phosphocholine (R08389, EC 2.3.1.135). Catalysed by phosphatidylcholine-retinol O-acyltransferase: 118361851, 118362100, 118379239, 118381246, 118395682.
* 9-cis-Retinol <=> 9-cis-Retinal. 9-cis-Retinol + NAD+ <=> 9-cis-Retinal + NADH + H+ (R08382, EC 1.1.1.315). Catalysed by 11-cis-retinol dehydrogenase / 3alpha-hydroxysteroid dehydrogenase: 118389435, 118400627.
* 9-cis-Retinal => 9-cis-Retinoic acid. 9-cis-Retinal + Oxygen + H2O <=> 9-cis-Retinoic acid + Hydrogen peroxide (R08384, EC 1.2.3.1). Catalysed by aldehyde oxidase: aox5, aox6.
* 9-cis-Retinal => 9-cis-Retinoic acid. 9-cis-Retinal + NAD+ + H2O <=> 9-cis-Retinoic acid + NADH + H+ (R08385, EC 1.2.1.36). Catalysed by retinal dehydrogenase: 118358107, 118359541, aldh1a3, 118393879.
* 9-cis-Retinol <=> 9-cis-Retinal. 9-cis-Retinol + NADP+ <=> 9-cis-Retinal + NADPH + H+ (R08383, EC 1.1.1.-). Catalysed by retinol dehydrogenase 12: zgc:112332 (118360518), 118371645, 118371939, crdhl (118373332), si:dkey-73n8.3 (118374587), 118375269, si:ch211-107o10.3 (118396740), crdh (118398131), 118399372, 118402063.
* Retinol <=> Retinal. Retinol + NAD+ <=> Retinal + NADH + H+ (R02124, EC 1.1.1.1, 1.1.1.105). Catalysed by S-(hydroxymethyl)glutathione dehydrogenase / alcohol dehydrogenase: 118362627, 118379376; all-trans-retinol dehydrogenase (NAD+): sdr16c5b (118372478), 118394575, si:dkey-221h15.4 (118398615), 118402215; dehydrogenase/reductase SDR family member 7C: dhrs7cb (118357386), 118365639.
* Retinol => Retinyl ester. Acyl-CoA + Retinol <=> CoA + Retinyl ester (R02366, EC 2.3.1.76). Catalysed by diacylglycerol O-acyltransferase 1: dgat1a, dgat1b, 118396564, 118399652.
* Retinyl ester => Retinol. Retinyl palmitate + H2O <=> Retinol + Hexadecanoic acid (R02368, EC 3.1.1.-). Catalysed by patatin-like phospholipase domain-containing protein 4: pnpla4 (118363732).
* Retinol <=> Retinyl palmitate. Palmitoyl-CoA + Retinol <=> CoA + Retinyl palmitate (R02367, EC 2.3.1.76). Catalysed by diacylglycerol O-acyltransferase 1: dgat1a, dgat1b, 118396564, 118399652.
* Retinol => all-trans-13,14-Dihydroretinol. all-trans-13,14-Dihydroretinol + Acceptor <=> Retinol + Reduced acceptor (R07163, EC 1.3.99.23). Catalysed by all-trans-retinol 13,14-reductase: si:ch1073-13h15.3 (118357705), 118365231, 118370403, 118384475.
* Retinol <=> Retinal. Retinol + NADP+ <=> Retinal + NADPH + H+ (R08379, EC 1.1.1.300, 1.1.1.-). Catalysed by short-chain dehydrogenase/reductase 3: 118359728, 118361282, dhrs3b (118388479), 118400210; retinol dehydrogenase 8: 118365793, zmp:0000001048 (118365796), rdh8a (118384164), zgc:109982 (118393159); retinol dehydrogenase 12: zgc:112332, 118371645, 118371939, crdhl, si:dkey-73n8.3, 118375269, si:ch211-107o10.3, crdh, 118399372, 118402063; retinol dehydrogenase 13: 118365947.
* Retinol => Retinyl ester. Phosphatidylcholine + Retinol <=> 2-Acyl-sn-glycero-3-phosphocholine + Retinyl ester (R08387, EC 2.3.1.135). Catalysed by phosphatidylcholine-retinol O-acyltransferase: 118361851, 118362100, 118379239, 118381246, 118395682.
* Retinyl ester => 11-cis-Retinol. Retinyl ester + H2O <=> 11-cis-Retinol + Fatty acid (R08388, EC 3.1.1.64). Catalysed by retinoid isomerohydrolase / lutein isomerase: 118359148, 118390921, 118401672.
* Retinol => all-trans-3,4-Didehydroretinol. Retinol + 2 Reduced adrenal ferredoxin + 2 H+ + Oxygen <=> all-trans-3,4-Didehydroretinol + 2 Oxidized adrenal ferredoxin + 2 H2O (R11952, EC 1.14.19.53). Catalysed by all-trans-retinol 3,4-desaturase: cyp27c1 (118382529).
